Malonyl-CoA biosynthesis in Prochlorococcus marinus str. MIT 9211

Class: Lipid metabolism. Proteins placed by automatic annotation (unreviewed entries).

Sub-pathway: malonyl-CoA from acetyl-CoA
Step 1 of 1: biotin carboxylase (EC 6.3.4.14). Genes: accC (P9211_00681, A9B9C2)
  N(6)-biotinyl-L-lysyl-[protein] + hydrogencarbonate + ATP = N(6)-carboxybiotinyl-L-lysyl-[protein] + ADP + phosphate + H(+) [RHEA:13501]
